Fatty acid metabolism in Actinidia rufa

Class: Lipid metabolism. Proteins placed by automatic annotation (unreviewed entries).

Other members. Genes: Acr_17g0004850 (A0A7J0G2B7), Acr_18g0006700 (A0A7J0G6T1)
